Organism: Mycolicibacterium chubuense NBB4. Proteins placed by automatic annotation (unreviewed entries).

Sub-pathway: ppGpp from GTP
Step 1 of 2: GTP diphosphokinase (EC 2.7.6.5). Genes: Mycch_2316 (I4BII4)
  GTP + ATP = guanosine 3'-diphosphate 5'-triphosphate + AMP [RHEA:22088]

Pathway: ppGpp biosynthesis (purine metabolism) in Mycolicibacterium chubuense NBB4.
